# Vitamin B6 metabolism - Staphylococcus lugdunensis HKU09-01
KEGG pathway slg00750
Organism: Staphylococcus lugdunensis HKU09-01 (Prokaryotes > Bacteria > Bacilli > Staphylococcus)
Derived from the reference map by orthology, which does not show that the pathway is active here.
Class: Metabolism > Metabolism of cofactors and vitamins

## Reactions
D-Ribose 5-phosphate + D-Glyceraldehyde 3-phosphate + L-Glutamine => Pyridoxal phosphate. D-Ribose 5-phosphate + D-Glyceraldehyde 3-phosphate + L-Glutamine <=> Pyridoxal phosphate + L-Glutamate + 3 H2O + Orthophosphate (R10089, EC 4.3.3.6). Catalysed by pyridoxal 5'-phosphate synthase pdxS subunit: SLGD_02370; pyridoxal 5'-phosphate synthase pdxT subunit: SLGD_02369.
O-Phospho-4-hydroxy-L-threonine => 4-Hydroxy-L-threonine. O-Phospho-4-hydroxy-L-threonine + H2O <=> 4-Hydroxy-L-threonine + Orthophosphate (R05086, EC 4.2.3.1). Catalysed by threonine synthase: SLGD_01569.
Pyridoxal => Pyridoxal phosphate. ATP + Pyridoxal <=> ADP + Pyridoxal phosphate (R00174, EC 2.7.1.35). Catalysed by pyridoxine kinase: SLGD_02309.
Pyridoxine => Pyridoxine phosphate. ATP + Pyridoxine <=> ADP + Pyridoxine phosphate (R01909, EC 2.7.1.35). Catalysed by pyridoxine kinase: SLGD_02309.
Pyridoxamine => Pyridoxamine phosphate. ATP + Pyridoxamine <=> ADP + Pyridoxamine phosphate (R02493, EC 2.7.1.35). Catalysed by pyridoxine kinase: SLGD_02309.

## Modules complete in this genome
Pyridoxal phosphate biosynthesis, R5P + glyceraldehyde-3P + glutamine => pyridoxal-P (M00916)
